Riboflavin metabolism - Aequorivita ciconiae
KEGG pathway aev00740
Organism: Aequorivita ciconiae (Prokaryotes > Bacteria > Bacteroidota > Aequorivita)
Projected from a reference pathway through KEGG orthologs, so not all of it need apply to this organism.
Class: Metabolism > Metabolism of cofactors and vitamins

[Riboflavin biosynthesis, plants and bacteria, GTP => riboflavin/FMN/FAD (module M00125, partly present)]
(1) GTP => 2,5-Diamino-6-(5-phospho-D-ribosylamino)pyrimidin-4(3H)-one. GTP + 4 H2O <=> Formate + 2,5-Diamino-6-(5-phospho-D-ribosylamino)pyrimidin-4(3H)-one + 2 Orthophosphate (R00425, EC 3.5.4.25). Catalysed by 3,4-dihydroxy 2-butanone 4-phosphate synthase / GTP cyclohydrolase II: ribB (EI546_01355).
(2) 2,5-Diamino-6-(5-phospho-D-ribosylamino)pyrimidin-4(3H)-one => 5-Amino-6-(5'-phosphoribosylamino)uracil. 2,5-Diamino-6-(5-phospho-D-ribosylamino)pyrimidin-4(3H)-one + H2O <=> 5-Amino-6-(5'-phosphoribosylamino)uracil + Ammonia (R03459, EC 3.5.4.26). Catalysed by diaminohydroxyphosphoribosylaminopyrimidine deaminase / 5-amino-6-(5-phosphoribosylamino)uracil reductase: ribD (EI546_02555).
(3) 5-Amino-6-(5'-phosphoribosylamino)uracil => 5-Amino-6-(5'-phospho-D-ribitylamino)uracil. 5-Amino-6-(5'-phospho-D-ribitylamino)uracil + NADP+ <=> 5-Amino-6-(5'-phosphoribosylamino)uracil + NADPH + H+ (R03458, EC 1.1.1.193). Catalysed by diaminohydroxyphosphoribosylaminopyrimidine deaminase / 5-amino-6-(5-phosphoribosylamino)uracil reductase: ribD.
(4) 5-Amino-6-(5'-phospho-D-ribitylamino)uracil => 5-Amino-6-(1-D-ribitylamino)uracil. Reaction R07280. No gene is listed for this step.
(5) New starting compound: D-Ribulose 5-phosphate => L-3,4-Dihydroxybutan-2-one 4-phosphate. D-Ribulose 5-phosphate <=> L-3,4-Dihydroxybutan-2-one 4-phosphate + Formate (R07281, EC 4.1.99.12). Catalysed by 3,4-dihydroxy 2-butanone 4-phosphate synthase / GTP cyclohydrolase II: ribB.
(6) 5-Amino-6-(1-D-ribitylamino)uracil + L-3,4-Dihydroxybutan-2-one 4-phosphate => 6,7-Dimethyl-8-(D-ribityl)lumazine. 5-Amino-6-(1-D-ribitylamino)uracil + L-3,4-Dihydroxybutan-2-one 4-phosphate <=> 6,7-Dimethyl-8-(D-ribityl)lumazine + 2 H2O + Orthophosphate (R04457, EC 2.5.1.78). Catalysed by 6,7-dimethyl-8-ribityllumazine synthase: EI546_06240.
(7) 6,7-Dimethyl-8-(D-ribityl)lumazine => Riboflavin. 2 6,7-Dimethyl-8-(D-ribityl)lumazine <=> Riboflavin + 5-Amino-6-(1-D-ribitylamino)uracil (R00066, EC 2.5.1.9). Catalysed by riboflavin synthase: EI546_11265.
(8) Riboflavin => FMN. ATP + Riboflavin <=> ADP + FMN (R00549, EC 2.7.1.26). Catalysed by riboflavin kinase / FMN adenylyltransferase: EI546_12225.
(9) FMN => FAD. ATP + FMN <=> Diphosphate + FAD (R00161, EC 2.7.7.2). Catalysed by riboflavin kinase / FMN adenylyltransferase: EI546_12225.
